Organism: Pan troglodytes

Ligands in cell-cell communication lists:
1. LOC463066: listed by ConnectomeDB2025; inferred from the human pair; PMID 11239445
2. LOC463159: listed by ConnectomeDB2025; inferred from the human pair; PMID 19658097
3. MICB: listed by ConnectomeDB2025; inferred from the human pair; PMID 10426993, 19329438
4. RAE1: listed by ConnectomeDB2025; inferred from the human pair; PMID 10894171
5. RAET1E: listed by ConnectomeDB2025; inferred from the human pair; PMID 12732206, 14508119
6. RAET1G: listed by ConnectomeDB2025; inferred from the human pair; PMID 19424970
7. ULBP1: listed by ConnectomeDB2025; inferred from the human pair; PMID 11239445
8. ULBP3: listed by ConnectomeDB2025; inferred from the human pair; PMID 11239445

Receptor: KLRK1
Protein name: NKG2-D type II integral membrane protein